Protein translocation > peroxisome > importomer translocation system > receptor monoubiquitination system
Solanum lycopersicum, MapMan bin assignment (PLAZA 5.0)

Identifier: 23.4.1.3
Parent bin: Protein translocation > peroxisome > importomer translocation system
Child terms with annotated genes: Protein translocation > peroxisome > importomer translocation system > receptor monoubiquitination system > ubiquitin ligase component Pex12 (1); Protein translocation > peroxisome > importomer translocation system > receptor monoubiquitination system > membrane anchor component Pex22 (2)

Protein translocation > peroxisome > importomer translocation system > receptor monoubiquitination system > ubiquitin ligase component Pex12 (1):
LOC101252586

Protein translocation > peroxisome > importomer translocation system > receptor monoubiquitination system > membrane anchor component Pex22 (2):
- LOC101245922 (peroxisome biogenesis protein 22)
- LOC101249659 (peroxisome biogenesis protein 22)
